Organism: Anthoceros agrestis
Source: MapMan bin assignment (PLAZA 5.0)

Genes assigned to this bin (1):
- AagrBONN_evm.TU.Sc2ySwM_228.295

MapMan bin: Protein biosynthesis > translation initiation > Pre-Initiation Complex (PIC) module > eIF2 Met-tRNA binding factor activity > eIF2-GDP recycling complex (eIF2B) > component eIF2B-epsilon
Identifier: 17.4.1.2.3.5
Parent bin: Protein biosynthesis > translation initiation > Pre-Initiation Complex (PIC) module > eIF2 Met-tRNA binding factor activity > eIF2-GDP recycling complex (eIF2B)
